Organism: Chenopodium quinoa
Source: MapMan bin assignment (PLAZA 5.0)

Subgroup 1 (2):
LOC110729824 LOC110730969

N-acetylglucosamine transferase (4):
- AUR62000644
- LOC110701414 (probable UDP-N-acetylglucosamine--peptide N-acetylglucosaminyltransferase SEC)
- LOC110711709 (probable UDP-N-acetylglucosamine--peptide N-acetylglucosaminyltransferase SEC)
- LOC110714907 (probable UDP-N-acetylglucosamine--peptide N-acetylglucosaminyltransferase SEC)

Subgroup 3 (1):
- AUR62023945

MapMan bin: Protein modification > glycosylation > O-linked glycosylation > serine/threonine O-linked glycosylation
Identifier: 18.1.2.2
Parent bin: Protein modification > glycosylation > O-linked glycosylation
Child terms with annotated genes: Protein modification > glycosylation > O-linked glycosylation > serine/threonine O-linked glycosylation > O-fucosyltransferase (SPY) (2); Protein modification > glycosylation > O-linked glycosylation > serine/threonine O-linked glycosylation > N-acetylglucosamine transferase (SEC) (4); Protein modification > glycosylation > O-linked glycosylation > serine/threonine O-linked glycosylation > O-fucosyltransferase (OFT1) (1)
